Pathway: Lysine biosynthesis - Argopecten irradians (bay scallop)
KEGG pathway airr00300
Organism: Argopecten irradians (bay scallop) (Eukaryotes > Animals > other Protostomes > Mollusks)
Projected from a reference pathway through KEGG orthologs, so not all of it need apply to this organism.
Class: Metabolism > Amino acid metabolism

## Reactions
  2-Oxoadipate <=> L-2-Aminoadipate. L-2-Aminoadipate + 2-Oxoglutarate <=> 2-Oxoadipate + L-Glutamate (R01939, EC 2.6.1.39). Catalysed by kynurenine/2-aminoadipate aminotransferase: 138324803, 138324804, 138325298, 138325309.
  meso-2,6-Diaminoheptanedioate => L-Lysine. meso-2,6-Diaminoheptanedioate <=> L-Lysine + CO2 (R00451, EC 4.1.1.20). Catalysed by diaminopimelate decarboxylase: 138317912.
